Organism: Homo sapiens
Evidence: text mining, prediction, high-throughput screens or automatic expansion of pathway diagrams; not curated as such by hand

Text-mined or predicted regulation:
1. Transcription factors without a cited paper, each regulates transcription of [this gene product]: CTCF, ESR1, FOXA1, GATA3, HNF4A, SOX2, STAT1 [PAZAR, DoRothEA confidence D]

Target: ADGRG2
Identifier: Q8IZP9
Protein name: Adhesion G protein-coupled receptor G2